RNA processing > pre-RNA splicing > spliceosome-associated non-snRNP factor activities > splicing factor (RS31/40/41)
Marchantia polymorpha, MapMan bin assignment (MapMan store resource 538)

Identifier: 16.1.4.4
Parent bin: RNA processing > pre-RNA splicing > spliceosome-associated non-snRNP factor activities

Genes assigned to this bin (1):
- mapoly0186s0008
